Protoheme biosynthesis in Parabacteroides gordonii MS-1 = DSM 23371

Class: Porphyrin-containing compound metabolism. Proteins placed by automatic annotation (unreviewed entries).

Member: coproporphyrinogen III oxidase (coproporphyrin-forming) (EC 1.3.3.15). Genes: HMPREF1536_03117 (A0A0F5JDS3)
  coproporphyrinogen III + 3 O2 = coproporphyrin III + 3 H2O2 [RHEA:43436]
